formaldehyde oxidation II (glutathione-dependent) in Penicillium steckii
Subsystem of Psteckii (Penicillium-GEMs), a genome-scale metabolic model of Penicillium steckii. It holds 3 reactions and 4 genes.
The model file names no subsystems; reactions are grouped by the subsystem or pathway that their identifiers have in BiGG, VMH, KEGG or MetaCyc, so a group may be only a fragment of its pathway.

- NAD(P)+ + S-(hydroxymethyl)glutathione => H+ + NAD(P)H + S-formylglutathione in the CCO-CYTOSOL. no name ENZRXN-4202, encoded by PENSP13T00000001516 or PENSP13T00000005790.
- S-formylglutathione + H2O => glutathione + H+ + formate in the CCO-CYTOSOL. no name ENZRXN-4221, encoded by PENSP13T00000005595.
- S-(hydroxymethyl)glutathione => glutathione + formaldehyde in the CCO-CYTOSOL. no name ENZRXN-4205, encoded by PENSP13T00000009935.

Genes: PENSP13T00000005595, PENSP13T00000001516, PENSP13T00000005790, PENSP13T00000009935